Urate degradation in Laccaria amethystina LaAM-08-1

Class: Purine metabolism. Proteins placed by automatic annotation (unreviewed entries).

Sub-pathway: (S)-allantoin from urate
Step 1 of 3: factor independent urate hydroxylase (EC 1.7.3.3). Genes: K443DRAFT_613684 (A0A0C9XWI7)
  urate + O2 + H2O = 5-hydroxyisourate + H2O2 [RHEA:21368]
